L-valine biosynthesis in Vibrio ouci

Class: Amino-acid biosynthesis. Proteins placed by automatic annotation (unreviewed entries).

Sub-pathway: L-valine from pyruvate
Step 1 of 4: acetolactate synthase (EC 2.2.1.6). Genes: ELS82_14895 (A0A4Y8WDZ3), ilvN (ELS82_10170, A0A4Y8WFI5), ELS82_10165 (A0A4Y8WG61)
  2 pyruvate + H(+) = (2S)-2-acetolactate + CO2 [RHEA:25249]
Step 2 of 4: ketol-acid reductoisomerase (NADP(+)) (EC 1.1.1.86); ketol-acid reductoisomerase [NAD(P)(+)] (EC 1.1.1.383). Genes: ilvC (ELS82_12505, A0A4Y8WF63)
  (2R)-2,3-dihydroxy-3-methylbutanoate + NADP(+) = (2S)-2-acetolactate + NADPH + H(+) [RHEA:22068]
  (2R,3R)-2,3-dihydroxy-3-methylpentanoate + NADP(+) = (S)-2-ethyl-2-hydroxy-3-oxobutanoate + NADPH + H(+) [RHEA:13493]
Step 3 of 4: dihydroxy-acid dehydratase (EC 4.2.1.9). Genes: ilvD (ELS82_14880, A0A4Y8WD18)
  (2R,3R)-2,3-dihydroxy-3-methylpentanoate = (S)-3-methyl-2-oxopentanoate + H2O [RHEA:27694]
  (2R)-2,3-dihydroxy-3-methylbutanoate = 3-methyl-2-oxobutanoate + H2O [RHEA:24809]
Step 4 of 4: branched-chain-amino-acid transaminase (EC 2.6.1.42). Genes: ilvE (ELS82_14885, A0A4Y8WEX2)
  L-valine + 2-oxoglutarate = 3-methyl-2-oxobutanoate + L-glutamate [RHEA:24813]
  L-isoleucine + 2-oxoglutarate = (S)-3-methyl-2-oxopentanoate + L-glutamate [RHEA:24801]
  L-leucine + 2-oxoglutarate = 4-methyl-2-oxopentanoate + L-glutamate [RHEA:18321]
